# Protein biosynthesis > organelle machinery > plastidial ribosome > small ribosomal subunit proteome > component psRPS1

Organism: Physcomitrium patens
Source: MapMan bin assignment (PLAZA 5.0)

Genes assigned to this bin (2):
- LOC112287674 (small ribosomal subunit protein bS1c)
- LOC112272921 (small ribosomal subunit protein bS1c)

Identifier: 17.7.2.2.1
Parent bin: Protein biosynthesis > organelle machinery > plastidial ribosome > small ribosomal subunit proteome
